# Multi-process regulation > Rop-GTPase regulatory system > guanine nucleotide dissociation inhibitor (RopGDI)

Organism: Lonicera japonica
Source: MapMan bin assignment (PLAZA 5.0)

Genes assigned to this bin (4):
Lj8A132T61, Lj2C261T2, Lj1A1240T34, Lj1C71G9

Identifier: 27.4.4
Parent bin: Multi-process regulation > Rop-GTPase regulatory system
